Organism: Tetragenococcus halophilus subsp. halophilus. Proteins placed by automatic annotation (unreviewed entries).

Member: galactokinase (EC 2.7.1.6). Genes: galK (TEHN7118_1256, A0A2H6CTY7)
  alpha-D-galactose + ATP = alpha-D-galactose 1-phosphate + ADP + H(+) [RHEA:13553]
Member: UDP-glucose--hexose-1-phosphate uridylyltransferase (EC 2.7.7.12). Genes: galT (TEHN7118_1258, A0A2H6CTY0)
  alpha-D-galactose 1-phosphate + UDP-alpha-D-glucose = alpha-D-glucose 1-phosphate + UDP-alpha-D-galactose [RHEA:13989]
Member: UDP-glucose 4-epimerase (EC 5.1.3.2). Genes: galE (TEHN7118_1257, A0A2H6CTY5)
  UDP-alpha-D-glucose = UDP-alpha-D-galactose [RHEA:22168]

Pathway: galactose metabolism (carbohydrate metabolism) in Tetragenococcus halophilus subsp. halophilus.
